Acetoin degradation in Streptomyces aquilus

Class: Ketone degradation. Proteins placed by automatic annotation (unreviewed entries).

Other members. Genes: EJC51_27690 (A0A3Q9C1I8)
